MapMan bin: Cellular respiration > oxidative phosphorylation > alternative NAD(P)H dehydrogenase activities > alternative oxidase (AOx)
Species: Actinidia chinensis
Database: MapMan bin assignment (PLAZA 5.0)
Identifier: 2.4.2.2
Parent bin: Cellular respiration > oxidative phosphorylation > alternative NAD(P)H dehydrogenase activities

Genes assigned to this bin (4):
Actinidia14737 Actinidia23997 Actinidia28056 Actinidia32781
